A KEGG organism pathway
Organism: Papaver somniferum (opium poppy) (Eukaryotes > Plants > Eudicots > Poppy family)
The steps and any description are KEGG's general ones. This genome's genes are matched to them by orthology.

Reaction sequence 1
(1) L-Glutamate => 4-Aminobutanoate. L-Glutamate <=> 4-Aminobutanoate + CO2 (R00261, EC 4.1.1.15). Catalysed by glutamate decarboxylase: 113277470, 113296491, 113296516, 113298332, 113298338, 113303166, 113316969, 113319270, 113319520, 113336305, 113341820, 113356073.
(2) 4-Aminobutanoate <=> Succinate semialdehyde. 4-Aminobutanoate + Pyruvate <=> Succinate semialdehyde + L-Alanine (R10178, EC 2.6.1.96). Catalysed by 4-aminobutyrate---pyruvate transaminase: 113279738, 113290086.
(3) Succinate semialdehyde => Succinate. Succinate semialdehyde + NAD+ + H2O <=> Succinate + NADH + H+ (R00713, EC 1.2.1.24). Catalysed by succinate-semialdehyde dehydrogenase, mitochondrial: 113301351, 113310391, 113321851, 113356511.

Further reactions
* L-Glutamate <=> Ammonia + 2-Oxoglutarate. L-Glutamate + NAD+ + H2O <=> 2-Oxoglutarate + Ammonia + NADH + H+ (R00243, EC 1.4.1.3). Catalysed by glutamate dehydrogenase (NAD(P)+): 113297285, 113302589, 113309825, 113321520, 113321834, 113329548.
* L-Glutamine + 2-Oxoglutarate => L-Glutamate. 2 L-Glutamate + NAD+ <=> L-Glutamine + 2-Oxoglutarate + NADH + H+ (R00093, EC 1.4.1.14). Catalysed by glutamate synthase (NADH): 113299164, 113358466.
* L-Glutamate <=> Ammonia + 2-Oxoglutarate. L-Glutamate + NADP+ + H2O <=> 2-Oxoglutarate + Ammonia + NADPH + H+ (R00248, EC 1.4.1.3, 1.4.1.4). Catalysed by glutamate dehydrogenase (NAD(P)+): 113297285, 113302589, 113309825, 113321520, 113321834, 113329548; glutamate dehydrogenase (NADP+): 113294930, 113318104.
* L-Glutamate => L-Glutamine. ATP + L-Glutamate + Ammonia <=> ADP + Orthophosphate + L-Glutamine (R00253, EC 6.3.1.2). Catalysed by glutamine synthetase: 113275336, 113282526, 113299550, 113303336, 113310554, 113317948, 113336696, 113350154, 113357290.
* L-Glutamine => Ammonia + L-Glutamate. L-Glutamine + H2O <=> L-Glutamate + Ammonia (R00256, EC 6.3.5.5). Catalysed by carbamoyl-phosphate synthase large subunit: 113304378; carbamoyl-phosphate synthase small subunit: 113284020, 113299348, 113315818, 113358614.
* L-Glutamine => Carbamoyl phosphate. 2 ATP + L-Glutamine + HCO3- + H2O <=> 2 ADP + Orthophosphate + L-Glutamate + Carbamoyl phosphate (R00575, EC 6.3.5.5). Catalysed by carbamoyl-phosphate synthase large subunit: 113304378; carbamoyl-phosphate synthase small subunit: 113284020, 113299348, 113315818, 113358614.
* 2-Oxoglutaramate => 2-Oxoglutarate. 2-Oxoglutaramate + H2O <=> 2-Oxoglutarate + Ammonia (R00269, EC 3.5.1.3). Catalysed by omega-amidase: 113294455, 113294553, 113328232, 113328419, 113347598, 113350964.
* L-Glutamine => D-Glucosamine 6-phosphate. L-Glutamine + D-Fructose 6-phosphate <=> L-Glutamate + D-Glucosamine 6-phosphate (R00768, EC 2.6.1.16). Catalysed by glutamine---fructose-6-phosphate transaminase (isomerizing): 113313128, 113323366.
* L-Glutamine => 5-Phosphoribosylamine. 5-Phosphoribosylamine + Diphosphate + L-Glutamate <=> L-Glutamine + 5-Phospho-alpha-D-ribose 1-diphosphate + H2O (R01072, EC 2.4.2.14). Catalysed by amidophosphoribosyltransferase: 113283092, 113297408, 113299801, 113301994, 113303712, 113319416.
* (S)-1-Pyrroline-5-carboxylate <=> L-Glutamate. (S)-1-Pyrroline-5-carboxylate + NAD+ + 2 H2O <=> L-Glutamate + NADH + H+ (R00707, EC 1.2.1.88). Catalysed by 1-pyrroline-5-carboxylate dehydrogenase: 113276006, 113281603.
* (S)-1-Pyrroline-5-carboxylate <=> L-Glutamate. (S)-1-Pyrroline-5-carboxylate + NADP+ + 2 H2O <=> L-Glutamate + NADPH + H+ (R00708, EC 1.2.1.88). Catalysed by 1-pyrroline-5-carboxylate dehydrogenase: 113276006, 113281603.
* L-Alanine <=> Pyruvate. L-Alanine + 2-Oxoglutarate <=> Pyruvate + L-Glutamate (R00258, EC 2.6.1.2). Catalysed by alanine transaminase: 113328156, 113328287, 113337177; glutamate--glyoxylate aminotransferase: 113287399, 113288598, 113318436.
* L-Alanine => Pyruvate. L-Alanine + Glyoxylate <=> Pyruvate + Glycine (R00369, EC 2.6.1.44). Catalysed by alanine-glyoxylate transaminase / (R)-3-amino-2-methylpropionate-pyruvate transaminase: 113283771, 113331955, 113357789; alanine-glyoxylate transaminase / serine-glyoxylate transaminase / serine-pyruvate transaminase: 113313525, 113321704; glutamate--glyoxylate aminotransferase: 113287399, 113288598, 113318436.
* 2-Oxosuccinamate => Oxaloacetate. 2-Oxosuccinamate + H2O <=> Oxaloacetate + Ammonia (R00348, EC 3.5.1.3). Catalysed by omega-amidase: 113294455, 113294553, 113328232, 113328419, 113347598, 113350964.
* L-Aspartate <=> Oxaloacetate. L-Aspartate + 2-Oxoglutarate <=> Oxaloacetate + L-Glutamate (R00355, EC 2.6.1.1). Catalysed by aspartate aminotransferase, chloroplastic: 113282685, 113355938; aspartate aminotransferase, cytoplasmic: 113303925, 113338059, 113348271, 113349091; aspartate aminotransferase, mitochondrial: 113297005, 113302191.
* L-Aspartate => Oxaloacetate. L-Aspartate + H2O + Oxygen <=> Oxaloacetate + Ammonia + Hydrogen peroxide (R00357, EC 1.4.3.16). Catalysed by L-aspartate oxidase: 113300045, 113318236.
* L-Asparagine => L-Aspartate. L-Asparagine + H2O <=> L-Aspartate + Ammonia (R00485, EC 3.5.1.1). Catalysed by L-asparaginase / beta-aspartyl-peptidase: 113282930, 113296701, 113327622, 113346709, 113356885.
* L-Aspartate <=> L-Asparagine. ATP + L-Aspartate + L-Glutamine + H2O <=> AMP + Diphosphate + L-Asparagine + L-Glutamate (R00578, EC 6.3.5.4). Catalysed by asparagine synthase (glutamine-hydrolysing): 113277800, 113286853, 113309981, 113310290, 113324998, 113336112, 113338375.
* L-Aspartate => N6-(1,2-Dicarboxyethyl)-AMP. GTP + IMP + L-Aspartate <=> GDP + Orthophosphate + N6-(1,2-Dicarboxyethyl)-AMP (R01135, EC 6.3.4.4). Catalysed by adenylosuccinate synthase: 113306816, 113330724, 113357147.
* N6-(1,2-Dicarboxyethyl)-AMP => Fumarate. N6-(1,2-Dicarboxyethyl)-AMP <=> Fumarate + AMP (R01083, EC 4.3.2.2). Catalysed by adenylosuccinate lyase: 113281584, 113310128, 113323659.
* L-Aspartate => N-Carbamoyl-L-aspartate. Carbamoyl phosphate + L-Aspartate <=> Orthophosphate + N-Carbamoyl-L-aspartate (R01397, EC 2.1.3.2). Catalysed by aspartate carbamoyltransferase catalytic subunit: 113282852, 113296622.
* L-Aspartate => N-(L-Arginino)succinate. ATP + L-Citrulline + L-Aspartate <=> AMP + Diphosphate + N-(L-Arginino)succinate (R01954, EC 6.3.4.5). Catalysed by argininosuccinate synthase: 113275050, 113304656.
* N-(L-Arginino)succinate => Fumarate. N-(L-Arginino)succinate <=> Fumarate + L-Arginine (R01086, EC 4.3.2.1). Catalysed by argininosuccinate lyase: 113318685, 113349722, 113357605.

Compounds on the reference map, across all species
Ammonia; Pyruvate; L-Glutamate; 2-Oxoglutarate; Oxaloacetate; L-Alanine; Succinate; L-Aspartate; L-Glutamine; Fumarate; L-Asparagine; Citrate; Carbamoyl phosphate; Succinate semialdehyde; 4-Aminobutanoate; D-Glucosamine 6-phosphate; D-Aspartate; N-Carbamoyl-L-aspartate; 2-Oxoglutaramate; N-Acetyl-L-aspartate; 2-Oxosuccinamate; 5-Phosphoribosylamine; N-(L-Arginino)succinate; N6-(1,2-Dicarboxyethyl)-AMP; (S)-1-Pyrroline-5-carboxylate; N-Acetylaspartylglutamate; beta-Citryl-L-glutamate; N-Acetylaspartylglutamylglutamate

Name of this pathway: Alanine, aspartate and glutamate metabolism - Papaver somniferum (opium poppy)
KEGG pathway psom00250
Class: Metabolism > Amino acid metabolism

Modules complete in this genome
* GABA (gamma-Aminobutyrate) shunt (M00027)

Related pathways
* Glycolysis / Gluconeogenesis; Citrate cycle (TCA cycle); Arginine biosynthesis; Purine metabolism; Pyrimidine metabolism; Glycine, serine and threonine metabolism; Monobactam biosynthesis; Lysine biosynthesis; Arginine and proline metabolism; Histidine metabolism; beta-Alanine metabolism; Cyanoamino acid metabolism; D-Amino acid metabolism; Glutathione metabolism; Amino sugar and nucleotide sugar metabolism; Pyruvate metabolism; Glyoxylate and dicarboxylate metabolism; Butanoate metabolism; C5-Branched dibasic acid metabolism; Nicotinate and nicotinamide metabolism; Pantothenate and CoA biosynthesis; Porphyrin metabolism; Nitrogen metabolism
